Organism: Desulfopila IMCC35008, genome GCF_010646885.2 (Thermodesulfobacteriota); 2 of 4 orthologous groups of one pathway present.

- TamB, Autotransporter translocation and assembly protein TamB (COG2911): GA520_RS13845 (WP_163338323.1, 1270 aa)
- Hia, Type Vc autotransporter adhesin, Ata/Hia family (COG5295): GA520_RS03790 (WP_163338014.1, 418 aa), GA520_RS03795 (WP_304511289.1, 347 aa)
Not found in this genome: FhaC (COG2831), EstA (COG5571)

Pathway or system: Type V secretion system.
